aerobic respiration III (alternative oxidase pathway) in Saccharina japonica
Subsystem of 16bestgem Saccharina japonica, a genome-scale metabolic model of Saccharina japonica. It holds 3 reactions and 37 genes.

1. NADH dehydrogenase (ubiquinone-8 ) (NADH-DEHYDROG-A-RXN)
   NADH [cytosol] + a ubiquinone [cytosol] + 5 H+ [cytosol] <=> 4 H+ [extracellular] + NAD+ [cytosol] + a ubiquinol [cytosol]
   Genes: (SJ19948) or (SJ05715) or (SJ18864) or (SJ16410) or (SJ18417) or (SJ16850) or (SJ14995) or (SJ02471) or (SJ21895 and SJ21897) or (SJ19412) or (SJ22333) or (SJ22102) or (SJ10422) or (SJ09960) or (SJ15450) or (SJ21232) or (SJ14627) or (SJ21333) or (SJ19123) or (SJ12088) or (SJ21017) or (SJ03600) or (SJ13367) or (SJ15310) or (SJ21897) or (SJ17709) or (SJ21333 and SJ03600 and SJ15450) or (SJ21183) or (SJ22516 and SJ22521 and SJ22515)

2. cyanide-insensitive oxidase (RXN-6883)
   2 a ubiquinol + dioxygen => 2 a ubiquinone + 2 H2O  (cytosol)
   Genes: (SJ12321) or (SJ08130)

3. succinate dehydrogenase (irreversible) (SUCCINATE-DEHYDROGENASE-UBIQUINONE-RXN)
   a ubiquinone + succinate => a ubiquinol + fumarate  (cytosol)
   Genes: (SJ02694) or (SJ02118) or (SJ01012) or (SJ19480) or (SJ17484)

Genes: SJ19948, SJ05715, SJ18864, SJ16410, SJ18417, SJ16850, SJ14995, SJ02471, SJ21895, SJ21897, SJ19412, SJ22333, SJ22102, SJ10422, SJ09960, SJ15450, SJ21232, SJ14627, SJ21333, SJ19123, SJ12088, SJ21017, SJ03600, SJ13367, SJ15310, SJ17709, SJ21183, SJ22516, SJ22521, SJ22515, SJ12321, SJ08130, SJ02694, SJ02118, SJ01012, SJ19480, SJ17484